A KEGG organism pathway
Organism: Trueperella pecoris (Prokaryotes > Bacteria > Actinomycetota > Trueperella)
Projected from a reference pathway through KEGG orthologs, so not all of it need apply to this organism.

Interactions and regulation (reference wiring, genes placed by orthology):
Orthophosphate is linked to HLG82_00335 [senX3] (relation type not given).
HLG82_00335 [senX3] activates HLG82_00340 [regX3] by phosphorylation.
HLG82_00340 [regX3] induces expression of HLG82_08425 [pstS] and HLG82_00335 [senX3].
CO is linked to HLG82_03520 [devS] (relation type not given).
HLG82_03520 [devS] activates HLG82_03495 [devR] by phosphorylation.
Nitric oxide is linked to HLG82_03520 [devS] (relation type not given).
HLG82_01995 [mtrB] activates HLG82_01990 [mtrA] by phosphorylation.
HLG82_01990 [mtrA] induces expression of dnaA.
HLG82_10055 [vanSAc] activates HLG82_10060 [vanRAc] by phosphorylation.

Genes:
HLG82_00335: two-component sensor histidine kinase [K07768; EC 2.7.13.3]
HLG82_00340: response regulator transcription factor [K07776]
HLG82_08425: phosphate ABC transporter substrate-binding protein PstS [K02040]
HLG82_07535: PDZ domain-containing protein [K08372; EC 3.4.21.-]
HLG82_01995: HAMP domain-containing histidine kinase [K07654; EC 2.7.13.3]
HLG82_01990: response regulator transcription factor [K07670]
dnaA (HLG82_09835): chromosomal replication initiator protein DnaA [K02313]
HLG82_10055: HAMP domain-containing histidine kinase [K18351; EC 2.7.13.3]
HLG82_10060: response regulator transcription factor [K18352]
HLG82_06820: NAD-dependent malic enzyme [K00027; EC 1.1.1.38]
HLG82_09565: ATP-binding cassette domain-containing protein [K07693]
HLG82_03520: GAF domain-containing protein [K07682; EC 2.7.13.3]
HLG82_03495: response regulator transcription factor [K07695]
HLG82_02965: hypothetical protein [K02651]
HLG82_00075: TadA family conjugal transfer-associated ATPase [K02283; EC 7.4.2.8]
HLG82_02950: CpaF family protein [K02283; EC 7.4.2.8]
HLG82_00080: hypothetical protein [K12510]
HLG82_02955: type II secretion system protein F [K12510]
HLG82_00085: hypothetical protein [K12511]
HLG82_02960: type II secretion system F family protein [K12511]
glnA (HLG82_05470): type I glutamate--ammonia ligase [K01915; EC 6.3.1.2]
HLG82_05505: glutamine synthetase [K01915; EC 6.3.1.2]
HLG82_09250: TRAP transporter substrate-binding protein [K11688]
HLG82_09245: TRAP transporter small permease [K11689]
HLG82_09240: TRAP transporter large permease [K11690]
HLG82_00050: Crp/Fnr family transcriptional regulator [K10914]
HLG82_03540: cytochrome ubiquinol oxidase subunit I [K00425; EC 7.1.1.7]
cydB (HLG82_03535): cytochrome d ubiquinol oxidase subunit II [K00426; EC 7.1.1.7]
wecB (HLG82_01855): UDP-N-acetylglucosamine 2-epimerase (non-hydrolyzing) [K01791; EC 5.1.3.14]

The pathway described above: Two-component system - Trueperella pecoris
KEGG pathway tpec02020
Class: Environmental Information Processing > Signal transduction

Two-component signal transduction systems enable bacteria to sense, respond, and adapt to changes in their environment or in their intracellular state. Each two-component system consists of a sensor protein-histidine kinase (HK) and a response regulator (RR). In the prototypical two-component pathway, the sensor HK phosphorylates its own conserved His residue in response to a signal(s) in the environment. Subsequently, the phosphoryl group of HK is transferred onto a specific Asp residue on the RR. The activated RR can then effect changes in cellular physiology, often by regulating gene expression. Two-component pathways thus often enable cells to sense and respond to stimuli by inducing changes in transcription.
